Target: Lrrk1
Organism: Mus musculus (translated from human by orthology)
Evidence: text mining, prediction, high-throughput screens or automatic expansion of pathway diagrams; not curated as such by hand
Identifier: Q3UHC2
Protein name: Leucine-rich repeat serine/threonine-protein kinase 1

Text-mined or predicted regulation:
- Transcription factors without a cited paper, each regulates transcription of Lrrk1: Bach2, Bcl6, Bhlhe22, Cbx2, Ebf1, Erg, Hhex, Hsf1, Myc, Pax5, Spi1, Spib, Tcf12, Tcf3, Terf2 [ReMap, DoRothEA confidence D]; Cebpa, Egr1, Esr1, Foxa1, Foxp1, Hnf4a, Mitf, Sox2, Stat1, Tfap2c, Znf263 [PAZAR, DoRothEA confidence D]; Ctcf, Prdm14 [HOCOMOCO, PAZAR, ReMap, DoRothEA confidence B]; Fli1 [ARACNe-GTEx, ReMap, DoRothEA confidence C]; Fos [JASPAR, PAZAR, DoRothEA confidence C]; Pou5f1 [JASPAR, ReMap, DoRothEA confidence C]